MapMan bin: Protein biosynthesis > organelle machinery > plastidial ribosome > plastidial ribosome-associated proteins > ribosome biogenesis factor (RsgA)
Species: Secale cereale
Database: MapMan bin assignment (PLAZA 5.0)
Identifier: 17.7.2.3.4
Parent bin: Protein biosynthesis > organelle machinery > plastidial ribosome > plastidial ribosome-associated proteins

Genes assigned to this bin (1):
- GWHGASIY008615
